Regulon: ORGLA02G0159100 targets (part 9 of 14)
Species: Oryza glaberrima
Database: PlantRegMap

Genes with the motif in their promoter, continued:
ORGLA04G0225500, ORGLA04G0225700, ORGLA04G0226000, ORGLA04G0226100, ORGLA04G0226200, ORGLA04G0226500, ORGLA04G0226600, ORGLA04G0226900, ORGLA04G0228000, ORGLA04G0228100, ORGLA04G0228700, ORGLA04G0229000, ORGLA04G0229200, ORGLA04G0229500, ORGLA04G0229600, ORGLA04G0229700, ORGLA04G0229800, ORGLA04G0230000, ORGLA04G0230200, ORGLA04G0230300, ORGLA04G0230600, ORGLA04G0230700, ORGLA04G0230800, ORGLA04G0231100, ORGLA04G0231300,
ORGLA04G0231700, ORGLA04G0231800, ORGLA04G0232300, ORGLA04G0232400, ORGLA04G0232500, ORGLA04G0232600, ORGLA04G0232700, ORGLA04G0233300, ORGLA04G0233700, ORGLA04G0234100, ORGLA04G0234200, ORGLA04G0234400, ORGLA04G0234600, ORGLA04G0234700, ORGLA04G0235000, ORGLA04G0235100, ORGLA04G0235200, ORGLA04G0235300, ORGLA04G0235500, ORGLA04G0235600, ORGLA04G0235800, ORGLA04G0235900, ORGLA04G0236200, ORGLA04G0236600, ORGLA04G0237200,
ORGLA04G0237400, ORGLA04G0237600, ORGLA04G0237800, ORGLA04G0238100, ORGLA04G0238200, ORGLA04G0238300, ORGLA04G0238700, ORGLA04G0238800, ORGLA04G0238900, ORGLA04G0239000, ORGLA04G0239100, ORGLA04G0239200, ORGLA04G0239400, ORGLA04G0239700, ORGLA04G0240000, ORGLA04G0240200, ORGLA04G0240600, ORGLA04G0240700, ORGLA04G0240900, ORGLA04G0241000, ORGLA04G0241300, ORGLA04G0241500, ORGLA04G0241800, ORGLA04G0242200, ORGLA04G0242500,
ORGLA04G0242600, ORGLA04G0243000, ORGLA04G0243200, ORGLA04G0243400, ORGLA04G0243600, ORGLA04G0243700, ORGLA04G0243800, ORGLA04G0243900, ORGLA04G0244300, ORGLA04G0244500, ORGLA04G0244700, ORGLA04G0245000, ORGLA04G0245100, ORGLA04G0245200, ORGLA04G0245300, ORGLA04G0245600, ORGLA04G0246100, ORGLA04G0246300, ORGLA04G0246400, ORGLA04G0246600, ORGLA04G0246700, ORGLA04G0246800, ORGLA04G0246900, ORGLA04G0247200, ORGLA04G0247300,
ORGLA04G0247500, ORGLA04G0247600, ORGLA04G0247800, ORGLA04G0248000, ORGLA04G0248200, ORGLA04G0248300, ORGLA04G0248500, ORGLA04G0249100, ORGLA04G0249300, ORGLA04G0249600, ORGLA04G0249700, ORGLA04G0249900, ORGLA04G0250700, ORGLA04G0251200, ORGLA04G0251300, ORGLA04G0251500, ORGLA04G0251700, ORGLA04G0252200, ORGLA04G0252300, ORGLA04G0252600, ORGLA04G0252900, ORGLA04G0253000, ORGLA04G0253100, ORGLA04G0253300, ORGLA04G0253400,
ORGLA04G0253500, ORGLA04G0253600, ORGLA04G0253700, ORGLA04G0253800, ORGLA04G0253900, ORGLA04G0254000, ORGLA04G0254200, ORGLA04G0254400, ORGLA04G0254500, ORGLA04G0254600, ORGLA04G0254800, ORGLA04G0254900, ORGLA04G0255100, ORGLA04G0255400, ORGLA04G0255500, ORGLA04G0255600, ORGLA04G0255700, ORGLA04G0255800, ORGLA04G0255900, ORGLA04G0256100, ORGLA04G0256200, ORGLA04G0256300, ORGLA04G0256600, ORGLA04G0256700, ORGLA04G0257000,
ORGLA04G0257200, ORGLA04G0257500, ORGLA04G0257600, ORGLA04G0257700, ORGLA04G0257900, ORGLA04G0258000, ORGLA04G0258100, ORGLA04G0258300, ORGLA04G0258500, ORGLA04G0258600, ORGLA04G0258900, ORGLA04G0259100, ORGLA04G0259200, ORGLA04G0259400, ORGLA04G0259600, ORGLA04G0259800, ORGLA04G0259900, ORGLA04G0260000, ORGLA04G0260200, ORGLA04G0260300, ORGLA04G0260500, ORGLA04G0260600, ORGLA04G0260700, ORGLA04G0260800, ORGLA04G0261200,
ORGLA04G0261400, ORGLA04G0261500, ORGLA04G0261600, ORGLA04G0261800, ORGLA04G0261900, ORGLA04G0262000, ORGLA04G0262100, ORGLA04G0262300, ORGLA04G0262400, ORGLA04G0262600, ORGLA04G0262800, ORGLA04G0262900, ORGLA04G0263100, ORGLA04G0263300, ORGLA04G0263500, ORGLA04G0263600, ORGLA04G0263700, ORGLA04G0263800, ORGLA04G0263900, ORGLA04G0264000, ORGLA04G0264100, ORGLA04G0264200, ORGLA04G0264800, ORGLA04G0264900, ORGLA04G0265000,
ORGLA04G0265100, ORGLA04G0265200, ORGLA04G0265400, ORGLA04G0265500, ORGLA04G0265600, ORGLA04G0265800, ORGLA04G0266000, ORGLA04G0266200, ORGLA04G0266600, ORGLA04G0266700, ORGLA04G0266900, ORGLA04G0267000, ORGLA04G0267100, ORGLA04G0267200, ORGLA04G0267500, ORGLA04G0267600, ORGLA04G0267800, ORGLA04G0268100, ORGLA04G0268300, ORGLA04G0268700, ORGLA04G0268900, ORGLA04G0269000, ORGLA04G0269300, ORGLA04G0269800, ORGLA04G0270000,
ORGLA04G0270200, ORGLA04G0270300, ORGLA04G0270500, ORGLA04G0270800, ORGLA04G0271000, ORGLA04G0271300, ORGLA04G0271400, ORGLA04G0271500, ORGLA04G0272200, ORGLA04G0272300, ORGLA04G0273300, ORGLA04G0273400, ORGLA04G0273500, ORGLA04G0273800, ORGLA04G0273900, ORGLA04G0274500, ORGLA04G0275600, ORGLA04G0275700, ORGLA04G0277000, ORGLA04G0277100, ORGLA04G0277600, ORGLA04G0277900, ORGLA04G0278100, ORGLA04G0278200, ORGLA04G0278300,
ORGLA04G0278400, ORGLA04G0278500, ORGLA04G0278600, ORGLA04G0278700, ORGLA04G0278800, ORGLA04G0280200, ORGLA04G0280300, ORGLA04G0280800, ORGLA04G0280900, ORGLA04G0281300, ORGLA04G0281500, ORGLA04G0281800, ORGLA04G0282000, ORGLA05G0000100, ORGLA05G0000200, ORGLA05G0000300, ORGLA05G0000400, ORGLA05G0000500, ORGLA05G0000600, ORGLA05G0001000, ORGLA05G0001100, ORGLA05G0001300, ORGLA05G0001500, ORGLA05G0001700, ORGLA05G0001900,
ORGLA05G0002400, ORGLA05G0002500, ORGLA05G0003100, ORGLA05G0003200, ORGLA05G0003500, ORGLA05G0003600, ORGLA05G0003700, ORGLA05G0003900, ORGLA05G0004000, ORGLA05G0004400, ORGLA05G0004600, ORGLA05G0004700, ORGLA05G0005000, ORGLA05G0005500, ORGLA05G0005600, ORGLA05G0005700, ORGLA05G0005800, ORGLA05G0006200, ORGLA05G0006300, ORGLA05G0006400, ORGLA05G0006600, ORGLA05G0006900, ORGLA05G0007000, ORGLA05G0007100, ORGLA05G0007300,
ORGLA05G0007400, ORGLA05G0007500, ORGLA05G0007600, ORGLA05G0008000, ORGLA05G0008100, ORGLA05G0008200, ORGLA05G0008300, ORGLA05G0008500, ORGLA05G0008600, ORGLA05G0008700, ORGLA05G0008900, ORGLA05G0009000, ORGLA05G0009100, ORGLA05G0009200, ORGLA05G0009300, ORGLA05G0009400, ORGLA05G0009700, ORGLA05G0010100, ORGLA05G0010200, ORGLA05G0010400, ORGLA05G0010500, ORGLA05G0010900, ORGLA05G0011000, ORGLA05G0011100, ORGLA05G0011400,
ORGLA05G0011700, ORGLA05G0011800, ORGLA05G0011900, ORGLA05G0012000, ORGLA05G0012100, ORGLA05G0012200, ORGLA05G0012300, ORGLA05G0012400, ORGLA05G0012600, ORGLA05G0012900, ORGLA05G0013000, ORGLA05G0013200, ORGLA05G0013300, ORGLA05G0013400, ORGLA05G0013600, ORGLA05G0013700, ORGLA05G0014000, ORGLA05G0014200, ORGLA05G0014400, ORGLA05G0014600, ORGLA05G0014700, ORGLA05G0015100, ORGLA05G0015200, ORGLA05G0015300, ORGLA05G0015400,
ORGLA05G0015500, ORGLA05G0015600, ORGLA05G0015700, ORGLA05G0016400, ORGLA05G0016500, ORGLA05G0016600, ORGLA05G0016800, ORGLA05G0016900, ORGLA05G0017000, ORGLA05G0017300, ORGLA05G0017700, ORGLA05G0017800, ORGLA05G0017900, ORGLA05G0018400, ORGLA05G0018500, ORGLA05G0018600, ORGLA05G0018800, ORGLA05G0018900, ORGLA05G0019300, ORGLA05G0019400, ORGLA05G0019500, ORGLA05G0019600, ORGLA05G0019700, ORGLA05G0019800, ORGLA05G0020000,
ORGLA05G0020200, ORGLA05G0020300, ORGLA05G0020500, ORGLA05G0021100, ORGLA05G0021200, ORGLA05G0021300, ORGLA05G0021400, ORGLA05G0021600, ORGLA05G0021900, ORGLA05G0022200, ORGLA05G0022300, ORGLA05G0023000, ORGLA05G0023100, ORGLA05G0023200, ORGLA05G0023300, ORGLA05G0023400, ORGLA05G0023700, ORGLA05G0023800, ORGLA05G0023900, ORGLA05G0024100, ORGLA05G0024200, ORGLA05G0024400, ORGLA05G0024600, ORGLA05G0025000, ORGLA05G0025100,
ORGLA05G0025300, ORGLA05G0025400, ORGLA05G0025600, ORGLA05G0025800, ORGLA05G0025900, ORGLA05G0026400, ORGLA05G0026500, ORGLA05G0026600, ORGLA05G0026700, ORGLA05G0026800, ORGLA05G0026900, ORGLA05G0027400, ORGLA05G0027500, ORGLA05G0027800, ORGLA05G0027900, ORGLA05G0028100, ORGLA05G0028200, ORGLA05G0028400, ORGLA05G0028600, ORGLA05G0028700, ORGLA05G0028800, ORGLA05G0028900, ORGLA05G0029100, ORGLA05G0029200, ORGLA05G0029300,
ORGLA05G0029500, ORGLA05G0029700, ORGLA05G0029900, ORGLA05G0030000, ORGLA05G0030200, ORGLA05G0030400, ORGLA05G0030500, ORGLA05G0030600, ORGLA05G0030700, ORGLA05G0030800, ORGLA05G0030900, ORGLA05G0031000, ORGLA05G0031200, ORGLA05G0031300, ORGLA05G0031400, ORGLA05G0031500, ORGLA05G0031600, ORGLA05G0031700, ORGLA05G0031800, ORGLA05G0031900, ORGLA05G0032000, ORGLA05G0032100, ORGLA05G0032200, ORGLA05G0032300, ORGLA05G0032500,
ORGLA05G0032700, ORGLA05G0032800, ORGLA05G0033000, ORGLA05G0033100, ORGLA05G0033200, ORGLA05G0033300, ORGLA05G0033400, ORGLA05G0033500, ORGLA05G0033700, ORGLA05G0033900, ORGLA05G0034100, ORGLA05G0034300, ORGLA05G0034400, ORGLA05G0034600, ORGLA05G0034700, ORGLA05G0035100, ORGLA05G0035300, ORGLA05G0035400, ORGLA05G0035500, ORGLA05G0035600, ORGLA05G0035700, ORGLA05G0035900, ORGLA05G0036100, ORGLA05G0036300, ORGLA05G0036400,
ORGLA05G0036500, ORGLA05G0036700, ORGLA05G0036800, ORGLA05G0036900, ORGLA05G0037000, ORGLA05G0037100, ORGLA05G0037200, ORGLA05G0037700, ORGLA05G0037800, ORGLA05G0037900, ORGLA05G0038100, ORGLA05G0038200, ORGLA05G0038300, ORGLA05G0038400, ORGLA05G0038800, ORGLA05G0039000, ORGLA05G0039100, ORGLA05G0039200, ORGLA05G0039300, ORGLA05G0039500, ORGLA05G0039600, ORGLA05G0039700, ORGLA05G0039800, ORGLA05G0039900, ORGLA05G0040000,
ORGLA05G0040200, ORGLA05G0040500, ORGLA05G0040800, ORGLA05G0041300, ORGLA05G0041500, ORGLA05G0041800, ORGLA05G0042300, ORGLA05G0042600, ORGLA05G0042700, ORGLA05G0042900, ORGLA05G0043100, ORGLA05G0043200, ORGLA05G0043500, ORGLA05G0043800, ORGLA05G0043900, ORGLA05G0044000, ORGLA05G0044100, ORGLA05G0044400, ORGLA05G0044500, ORGLA05G0044800, ORGLA05G0045000, ORGLA05G0045100, ORGLA05G0045300, ORGLA05G0045500, ORGLA05G0045600,
ORGLA05G0045700, ORGLA05G0045800, ORGLA05G0046000, ORGLA05G0046100, ORGLA05G0046200, ORGLA05G0046300, ORGLA05G0046600, ORGLA05G0046700, ORGLA05G0047000, ORGLA05G0047200, ORGLA05G0047400, ORGLA05G0047800, ORGLA05G0047900, ORGLA05G0048000, ORGLA05G0048100, ORGLA05G0048200, ORGLA05G0048300, ORGLA05G0048400, ORGLA05G0048500, ORGLA05G0048600, ORGLA05G0048700, ORGLA05G0048800, ORGLA05G0049000, ORGLA05G0049100, ORGLA05G0049200,
ORGLA05G0049300, ORGLA05G0049600, ORGLA05G0049700, ORGLA05G0049800, ORGLA05G0049900, ORGLA05G0050100, ORGLA05G0050300, ORGLA05G0050500, ORGLA05G0050600, ORGLA05G0050700, ORGLA05G0051000, ORGLA05G0051200, ORGLA05G0051300, ORGLA05G0051500, ORGLA05G0051900, ORGLA05G0052000, ORGLA05G0052100, ORGLA05G0052200, ORGLA05G0052600, ORGLA05G0052800, ORGLA05G0053000, ORGLA05G0053200, ORGLA05G0053400, ORGLA05G0053900, ORGLA05G0054000,
ORGLA05G0054200, ORGLA05G0054300, ORGLA05G0054400, ORGLA05G0054800, ORGLA05G0054900, ORGLA05G0055100, ORGLA05G0055200, ORGLA05G0055400, ORGLA05G0055500, ORGLA05G0055600, ORGLA05G0055900, ORGLA05G0056100, ORGLA05G0056300, ORGLA05G0056400, ORGLA05G0056500, ORGLA05G0057100, ORGLA05G0057200, ORGLA05G0057500, ORGLA05G0057600, ORGLA05G0057800, ORGLA05G0057900, ORGLA05G0058000, ORGLA05G0058100, ORGLA05G0058200, ORGLA05G0058700,
ORGLA05G0058800, ORGLA05G0058900, ORGLA05G0059000, ORGLA05G0059200, ORGLA05G0059400, ORGLA05G0059500, ORGLA05G0059900, ORGLA05G0060100, ORGLA05G0060300, ORGLA05G0060400, ORGLA05G0060500, ORGLA05G0060600, ORGLA05G0060700, ORGLA05G0060900, ORGLA05G0061000, ORGLA05G0061100, ORGLA05G0061500, ORGLA05G0061600, ORGLA05G0062700, ORGLA05G0063000, ORGLA05G0063300, ORGLA05G0063500, ORGLA05G0063700, ORGLA05G0063800, ORGLA05G0064000,
ORGLA05G0064300, ORGLA05G0064500, ORGLA05G0064600, ORGLA05G0064700, ORGLA05G0064800, ORGLA05G0064900, ORGLA05G0065300, ORGLA05G0065600, ORGLA05G0065700, ORGLA05G0065900, ORGLA05G0066200, ORGLA05G0066400, ORGLA05G0066800, ORGLA05G0066900, ORGLA05G0067000, ORGLA05G0067200, ORGLA05G0067300, ORGLA05G0067400, ORGLA05G0067600, ORGLA05G0067800, ORGLA05G0068000, ORGLA05G0068500, ORGLA05G0068600, ORGLA05G0068700, ORGLA05G0068800,
ORGLA05G0069100, ORGLA05G0069300, ORGLA05G0069600, ORGLA05G0069700, ORGLA05G0069800, ORGLA05G0069900, ORGLA05G0070200, ORGLA05G0070800, ORGLA05G0070900, ORGLA05G0071000, ORGLA05G0071600, ORGLA05G0071800, ORGLA05G0071900, ORGLA05G0072000, ORGLA05G0072200, ORGLA05G0072600, ORGLA05G0073000, ORGLA05G0073200, ORGLA05G0073500, ORGLA05G0073600, ORGLA05G0073700, ORGLA05G0073900, ORGLA05G0074200, ORGLA05G0074400, ORGLA05G0074500,
ORGLA05G0074600, ORGLA05G0074900, ORGLA05G0075100, ORGLA05G0075500, ORGLA05G0076100, ORGLA05G0076400, ORGLA05G0076900, ORGLA05G0077000, ORGLA05G0077100, ORGLA05G0077500, ORGLA05G0077600, ORGLA05G0077700, ORGLA05G0078300, ORGLA05G0078400, ORGLA05G0078700, ORGLA05G0079000, ORGLA05G0079200, ORGLA05G0079300, ORGLA05G0079600, ORGLA05G0079700, ORGLA05G0079900, ORGLA05G0080700, ORGLA05G0080900, ORGLA05G0081100, ORGLA05G0081400,
ORGLA05G0081600, ORGLA05G0081700, ORGLA05G0081800, ORGLA05G0081900, ORGLA05G0082100, ORGLA05G0082200, ORGLA05G0082500, ORGLA05G0082900, ORGLA05G0083100, ORGLA05G0083200, ORGLA05G0083300, ORGLA05G0083400, ORGLA05G0083500, ORGLA05G0083700, ORGLA05G0083900, ORGLA05G0084100, ORGLA05G0084500, ORGLA05G0084800, ORGLA05G0085200, ORGLA05G0085400, ORGLA05G0085600, ORGLA05G0085700, ORGLA05G0086400, ORGLA05G0086600, ORGLA05G0087100,
ORGLA05G0087800, ORGLA05G0088400, ORGLA05G0089100, ORGLA05G0089400, ORGLA05G0089800, ORGLA05G0090100, ORGLA05G0090200, ORGLA05G0090600, ORGLA05G0090700, ORGLA05G0091000, ORGLA05G0091100, ORGLA05G0091200, ORGLA05G0091400, ORGLA05G0091800, ORGLA05G0092100, ORGLA05G0092400, ORGLA05G0092700, ORGLA05G0092900, ORGLA05G0093100, ORGLA05G0093300, ORGLA05G0093400, ORGLA05G0093500, ORGLA05G0093600, ORGLA05G0093900, ORGLA05G0094200,
ORGLA05G0094400, ORGLA05G0094700, ORGLA05G0095300, ORGLA05G0095700, ORGLA05G0095900, ORGLA05G0096400, ORGLA05G0096600, ORGLA05G0096900, ORGLA05G0097200, ORGLA05G0097300, ORGLA05G0097700, ORGLA05G0097800, ORGLA05G0098100, ORGLA05G0098300, ORGLA05G0098600, ORGLA05G0098700, ORGLA05G0098800, ORGLA05G0099000, ORGLA05G0099100, ORGLA05G0099200, ORGLA05G0099300, ORGLA05G0099400, ORGLA05G0099700, ORGLA05G0099800, ORGLA05G0100000,
ORGLA05G0100400, ORGLA05G0100500, ORGLA05G0100600, ORGLA05G0100800, ORGLA05G0100900, ORGLA05G0101200, ORGLA05G0101300, ORGLA05G0101500, ORGLA05G0101600, ORGLA05G0101700, ORGLA05G0102100, ORGLA05G0102800, ORGLA05G0103000, ORGLA05G0103100, ORGLA05G0103500, ORGLA05G0103600, ORGLA05G0105000, ORGLA05G0105100, ORGLA05G0105200, ORGLA05G0105300, ORGLA05G0105500, ORGLA05G0105700, ORGLA05G0105800, ORGLA05G0105900, ORGLA05G0106200,
ORGLA05G0106300, ORGLA05G0106500, ORGLA05G0106700, ORGLA05G0106800, ORGLA05G0107000, ORGLA05G0107100, ORGLA05G0107500, ORGLA05G0107600, ORGLA05G0107900, ORGLA05G0108000, ORGLA05G0108100, ORGLA05G0108200, ORGLA05G0108400, ORGLA05G0108500, ORGLA05G0108800, ORGLA05G0108900, ORGLA05G0109100, ORGLA05G0109200, ORGLA05G0109400, ORGLA05G0109500, ORGLA05G0109600, ORGLA05G0109800, ORGLA05G0110200, ORGLA05G0110300, ORGLA05G0110400,
ORGLA05G0110600, ORGLA05G0110900, ORGLA05G0111000, ORGLA05G0111100, ORGLA05G0111400, ORGLA05G0111500, ORGLA05G0111900, ORGLA05G0112000, ORGLA05G0112100, ORGLA05G0112300, ORGLA05G0112400, ORGLA05G0112600, ORGLA05G0112700, ORGLA05G0112800, ORGLA05G0112900, ORGLA05G0113300, ORGLA05G0113500, ORGLA05G0113600, ORGLA05G0113700, ORGLA05G0113800, ORGLA05G0113900, ORGLA05G0114100, ORGLA05G0114200, ORGLA05G0114300, ORGLA05G0114400,
ORGLA05G0114600, ORGLA05G0114700, ORGLA05G0114900, ORGLA05G0115000, ORGLA05G0115200, ORGLA05G0115300, ORGLA05G0115400, ORGLA05G0115600, ORGLA05G0115700, ORGLA05G0115800, ORGLA05G0115900, ORGLA05G0116000, ORGLA05G0116200, ORGLA05G0116400, ORGLA05G0116700, ORGLA05G0116800, ORGLA05G0117000, ORGLA05G0117800, ORGLA05G0118100, ORGLA05G0118200, ORGLA05G0118300, ORGLA05G0118600, ORGLA05G0118700, ORGLA05G0119300, ORGLA05G0120100,
ORGLA05G0120200, ORGLA05G0120600, ORGLA05G0120700, ORGLA05G0120800, ORGLA05G0120900, ORGLA05G0121000, ORGLA05G0121100, ORGLA05G0121200, ORGLA05G0121300, ORGLA05G0121600, ORGLA05G0121700, ORGLA05G0121800, ORGLA05G0122600, ORGLA05G0122800, ORGLA05G0122900, ORGLA05G0123300, ORGLA05G0123400, ORGLA05G0123500, ORGLA05G0123700, ORGLA05G0123900, ORGLA05G0124000, ORGLA05G0124100, ORGLA05G0124200, ORGLA05G0124400, ORGLA05G0124500,
ORGLA05G0124900, ORGLA05G0125000, ORGLA05G0125200, ORGLA05G0125400, ORGLA05G0125600, ORGLA05G0125800, ORGLA05G0125900, ORGLA05G0126000, ORGLA05G0126100, ORGLA05G0126200, ORGLA05G0126300, ORGLA05G0126500, ORGLA05G0126700, ORGLA05G0126800, ORGLA05G0126900, ORGLA05G0127200, ORGLA05G0127300, ORGLA05G0127500, ORGLA05G0127600, ORGLA05G0127700, ORGLA05G0127800, ORGLA05G0128200, ORGLA05G0128300, ORGLA05G0128400, ORGLA05G0128700,
ORGLA05G0128800, ORGLA05G0129000, ORGLA05G0129100, ORGLA05G0129400, ORGLA05G0129600, ORGLA05G0129700, ORGLA05G0129800, ORGLA05G0130100, ORGLA05G0130900, ORGLA05G0131000, ORGLA05G0131200, ORGLA05G0131300, ORGLA05G0131400, ORGLA05G0131500, ORGLA05G0131800, ORGLA05G0132000, ORGLA05G0132100, ORGLA05G0132300, ORGLA05G0132600, ORGLA05G0133300, ORGLA05G0133400, ORGLA05G0133500, ORGLA05G0134200, ORGLA05G0134300, ORGLA05G0134400,
ORGLA05G0134500, ORGLA05G0134700, ORGLA05G0134800, ORGLA05G0135300, ORGLA05G0135400, ORGLA05G0135800, ORGLA05G0136000, ORGLA05G0136100, ORGLA05G0136200, ORGLA05G0136300, ORGLA05G0136400, ORGLA05G0136500, ORGLA05G0136800, ORGLA05G0137000, ORGLA05G0137200, ORGLA05G0137300, ORGLA05G0137400, ORGLA05G0137900, ORGLA05G0138000, ORGLA05G0138100, ORGLA05G0138300, ORGLA05G0138800, ORGLA05G0139000, ORGLA05G0139300, ORGLA05G0139500,
ORGLA05G0139600, ORGLA05G0139700, ORGLA05G0139800, ORGLA05G0139900, ORGLA05G0140000, ORGLA05G0140100, ORGLA05G0140200, ORGLA05G0140300, ORGLA05G0140800, ORGLA05G0141000, ORGLA05G0141100, ORGLA05G0141500, ORGLA05G0141600, ORGLA05G0141800, ORGLA05G0142000, ORGLA05G0142300, ORGLA05G0142400, ORGLA05G0142500, ORGLA05G0142600, ORGLA05G0142900, ORGLA05G0143200, ORGLA05G0143500, ORGLA05G0143600, ORGLA05G0143700, ORGLA05G0143800,
ORGLA05G0143900, ORGLA05G0144000, ORGLA05G0144300, ORGLA05G0144400, ORGLA05G0144500, ORGLA05G0144600, ORGLA05G0144900, ORGLA05G0145100, ORGLA05G0145200, ORGLA05G0145500, ORGLA05G0145600, ORGLA05G0145700, ORGLA05G0145800, ORGLA05G0146100, ORGLA05G0146200, ORGLA05G0146300, ORGLA05G0146400, ORGLA05G0146600, ORGLA05G0146700, ORGLA05G0146800, ORGLA05G0146900, ORGLA05G0147000, ORGLA05G0147100, ORGLA05G0147200, ORGLA05G0147300,
ORGLA05G0147500, ORGLA05G0147600, ORGLA05G0148000, ORGLA05G0148100, ORGLA05G0148700, ORGLA05G0148800, ORGLA05G0149100, ORGLA05G0149200, ORGLA05G0149300, ORGLA05G0149900, ORGLA05G0150000, ORGLA05G0150100, ORGLA05G0150200, ORGLA05G0150400, ORGLA05G0150500, ORGLA05G0150600, ORGLA05G0150700, ORGLA05G0150800, ORGLA05G0151000, ORGLA05G0151100, ORGLA05G0151200, ORGLA05G0151500, ORGLA05G0151600, ORGLA05G0151800, ORGLA05G0151900,
ORGLA05G0152000, ORGLA05G0152200, ORGLA05G0152800, ORGLA05G0153200, ORGLA05G0153400, ORGLA05G0153600, ORGLA05G0153700, ORGLA05G0154000, ORGLA05G0154100, ORGLA05G0154400, ORGLA05G0154500, ORGLA05G0154600, ORGLA05G0154700, ORGLA05G0154800, ORGLA05G0154900, ORGLA05G0155300, ORGLA05G0155400, ORGLA05G0155700, ORGLA05G0155800, ORGLA05G0156100, ORGLA05G0156200, ORGLA05G0156500, ORGLA05G0156600, ORGLA05G0156700, ORGLA05G0156900,
ORGLA05G0157300, ORGLA05G0157600, ORGLA05G0157900, ORGLA05G0158000, ORGLA05G0158100, ORGLA05G0158300, ORGLA05G0158400, ORGLA05G0158600, ORGLA05G0159100, ORGLA05G0159400, ORGLA05G0160000, ORGLA05G0160100, ORGLA05G0160200, ORGLA05G0160300, ORGLA05G0161100, ORGLA05G0161400, ORGLA05G0161500, ORGLA05G0161700, ORGLA05G0161800, ORGLA05G0161900, ORGLA05G0162000, ORGLA05G0162500, ORGLA05G0162600, ORGLA05G0162700, ORGLA05G0162800,
ORGLA05G0163100, ORGLA05G0163300, ORGLA05G0163500, ORGLA05G0163700, ORGLA05G0163900, ORGLA05G0164000, ORGLA05G0164100, ORGLA05G0164300, ORGLA05G0164400, ORGLA05G0164500, ORGLA05G0164600, ORGLA05G0164700, ORGLA05G0165000, ORGLA05G0165100, ORGLA05G0165200, ORGLA05G0165300, ORGLA05G0165400, ORGLA05G0165500, ORGLA05G0165800, ORGLA05G0165900, ORGLA05G0166000, ORGLA05G0166300, ORGLA05G0166500, ORGLA05G0166600, ORGLA05G0166700,
ORGLA05G0166900, ORGLA05G0167300, ORGLA05G0167500, ORGLA05G0167600, ORGLA05G0167700, ORGLA05G0167800, ORGLA05G0167900, ORGLA05G0168000, ORGLA05G0168200, ORGLA05G0168300, ORGLA05G0168400, ORGLA05G0168500, ORGLA05G0168600, ORGLA05G0168900, ORGLA05G0169000, ORGLA05G0169200, ORGLA05G0169300, ORGLA05G0169500, ORGLA05G0169600, ORGLA05G0169700, ORGLA05G0169900, ORGLA05G0170000, ORGLA05G0170100, ORGLA05G0170400, ORGLA05G0170600,
ORGLA05G0170900, ORGLA05G0171100, ORGLA05G0171200, ORGLA05G0171400, ORGLA05G0171500, ORGLA05G0171900, ORGLA05G0172000, ORGLA05G0172100, ORGLA05G0172200, ORGLA05G0172300, ORGLA05G0172400, ORGLA05G0172500, ORGLA05G0172600, ORGLA05G0172700, ORGLA05G0172800, ORGLA05G0173600, ORGLA05G0173700, ORGLA05G0173800, ORGLA05G0173900, ORGLA05G0174100, ORGLA05G0174200, ORGLA05G0174300, ORGLA05G0174600, ORGLA05G0174700, ORGLA05G0174800,
ORGLA05G0174900, ORGLA05G0175100, ORGLA05G0175500, ORGLA05G0175800, ORGLA05G0175900, ORGLA05G0176100, ORGLA05G0176300, ORGLA05G0176400, ORGLA05G0176500, ORGLA05G0176600, ORGLA05G0176700, ORGLA05G0176900, ORGLA05G0177000, ORGLA05G0177100, ORGLA05G0177300, ORGLA05G0177700, ORGLA05G0177800, ORGLA05G0178200, ORGLA05G0178500, ORGLA05G0178700, ORGLA05G0178900, ORGLA05G0179000, ORGLA05G0179100, ORGLA05G0179200, ORGLA05G0179300,
ORGLA05G0179700, ORGLA05G0179900, ORGLA05G0180000, ORGLA05G0180300, ORGLA05G0180400, ORGLA05G0180500, ORGLA05G0180700, ORGLA05G0180900, ORGLA05G0181100, ORGLA05G0181500, ORGLA05G0181600, ORGLA05G0182500, ORGLA05G0182600, ORGLA05G0182700, ORGLA05G0183000, ORGLA05G0183400, ORGLA05G0183700, ORGLA05G0183800, ORGLA05G0184000, ORGLA05G0184100, ORGLA05G0184400, ORGLA05G0184600, ORGLA05G0184700, ORGLA05G0184800, ORGLA05G0184900,
ORGLA05G0185000, ORGLA05G0185200, ORGLA05G0185600, ORGLA05G0185700, ORGLA05G0185800, ORGLA05G0185900, ORGLA05G0186100, ORGLA05G0186400, ORGLA05G0186500, ORGLA05G0186900, ORGLA05G0187200, ORGLA05G0187300, ORGLA05G0187400, ORGLA05G0187600, ORGLA05G0187700, ORGLA05G0187800, ORGLA05G0187900, ORGLA05G0188300, ORGLA05G0189000, ORGLA05G0189200, ORGLA05G0189300, ORGLA05G0189500, ORGLA05G0189700, ORGLA05G0189900, ORGLA05G0190100,
ORGLA05G0190200, ORGLA05G0190300, ORGLA05G0190600, ORGLA05G0190900, ORGLA05G0191000, ORGLA05G0191100, ORGLA05G0191500, ORGLA05G0191600, ORGLA05G0191700, ORGLA05G0191800, ORGLA05G0192600, ORGLA05G0193000, ORGLA05G0193100, ORGLA05G0193200, ORGLA05G0193300, ORGLA05G0193600, ORGLA05G0193700, ORGLA05G0193900, ORGLA05G0194000, ORGLA05G0194300, ORGLA05G0194700, ORGLA05G0194800, ORGLA05G0195000, ORGLA05G0195100, ORGLA05G0195200,
ORGLA05G0195300, ORGLA05G0195900, ORGLA05G0196200, ORGLA05G0196300, ORGLA05G0196700, ORGLA05G0196900, ORGLA05G0197200, ORGLA05G0197300, ORGLA05G0197700, ORGLA05G0197900, ORGLA05G0198100, ORGLA05G0198200, ORGLA05G0198500, ORGLA05G0198600, ORGLA05G0198900, ORGLA05G0199000, ORGLA05G0199100, ORGLA05G0199200, ORGLA05G0199300, ORGLA05G0199400, ORGLA05G0199600, ORGLA05G0199900, ORGLA05G0200200, ORGLA05G0200400, ORGLA05G0200500,
ORGLA05G0200600, ORGLA05G0200900, ORGLA05G0201200, ORGLA05G0201300, ORGLA05G0201400, ORGLA05G0201500, ORGLA05G0201600, ORGLA05G0202100, ORGLA05G0202200, ORGLA05G0202300, ORGLA05G0202400, ORGLA05G0202500, ORGLA05G0202800, ORGLA05G0202900, ORGLA05G0203100, ORGLA05G0203300, ORGLA05G0203500, ORGLA05G0204000, ORGLA05G0204300, ORGLA05G0204400, ORGLA05G0204600, ORGLA05G0204700, ORGLA05G0205000, ORGLA05G0205100, ORGLA05G0205200,
ORGLA05G0205300, ORGLA05G0205400, ORGLA05G0205500, ORGLA05G0205700, ORGLA05G0205900, ORGLA05G0206100, ORGLA05G0206300, ORGLA05G0206500, ORGLA05G0206600, ORGLA05G0206700, ORGLA05G0207000, ORGLA05G0207100, ORGLA05G0207200, ORGLA05G0207300, ORGLA05G0207400, ORGLA05G0207600, ORGLA05G0207700, ORGLA05G0207800, ORGLA05G0207900, ORGLA05G0208000, ORGLA05G0208300, ORGLA05G0208500, ORGLA05G0208700, ORGLA05G0208900, ORGLA05G0209200,
ORGLA05G0209600, ORGLA05G0209800, ORGLA05G0209900, ORGLA05G0210000, ORGLA05G0210200, ORGLA05G0210300, ORGLA05G0210500, ORGLA05G0210900, ORGLA05G0211200, ORGLA05G0211300, ORGLA05G0211400, ORGLA05G0211700, ORGLA05G0212000, ORGLA05G0212100, ORGLA05G0212200, ORGLA05G0212500, ORGLA05G0212700, ORGLA05G0213000, ORGLA05G0213100, ORGLA05G0213300, ORGLA05G0213400, ORGLA05G0213500, ORGLA05G0213600, ORGLA05G0213700, ORGLA05G0214000,
ORGLA05G0214100, ORGLA05G0214300, ORGLA05G0214400, ORGLA05G0214500, ORGLA05G0214600, ORGLA05G0214700, ORGLA05G0214800, ORGLA05G0214900, ORGLA05G0215000, ORGLA05G0215100, ORGLA05G0215400, ORGLA05G0215600, ORGLA05G0215700, ORGLA05G0215800, ORGLA05G0216000, ORGLA05G0216400, ORGLA05G0216600, ORGLA05G0216700, ORGLA05G0216800, ORGLA05G0217000, ORGLA05G0217100, ORGLA05G0217300, ORGLA05G0217500, ORGLA05G0217900, ORGLA05G0218100,
ORGLA05G0218200, ORGLA05G0218300, ORGLA05G0218500, ORGLA05G0218600, ORGLA05G0218700, ORGLA05G0218900, ORGLA05G0219000, ORGLA05G0219100, ORGLA05G0219200, ORGLA05G0219300, ORGLA05G0219500, ORGLA05G0219700, ORGLA05G0219900, ORGLA05G0220000, ORGLA05G0220200, ORGLA05G0220300, ORGLA05G0220500, ORGLA05G0220600, ORGLA05G0220700, ORGLA05G0221000, ORGLA05G0221200, ORGLA05G0221400, ORGLA05G0221600, ORGLA05G0221700, ORGLA05G0221900,
ORGLA05G0222000, ORGLA05G0222400, ORGLA05G0222500, ORGLA05G0222700, ORGLA05G0222900, ORGLA05G0223000, ORGLA05G0223100, ORGLA05G0223300, ORGLA05G0223400, ORGLA05G0224100, ORGLA05G0224200, ORGLA05G0224400, ORGLA05G0224500, ORGLA05G0224600, ORGLA05G0224700, ORGLA05G0224900, ORGLA05G0225000, ORGLA05G0225100, ORGLA05G0225300, ORGLA05G0225400, ORGLA05G0225500, ORGLA05G0225600, ORGLA05G0225800, ORGLA05G0225900, ORGLA05G0226100,
ORGLA05G0226200, ORGLA05G0226300, ORGLA05G0226400, ORGLA05G0226500, ORGLA05G0226600, ORGLA05G0226700, ORGLA05G0226900, ORGLA05G0227000, ORGLA05G0227100, ORGLA05G0227200, ORGLA05G0227300, ORGLA05G0227400, ORGLA05G0228000, ORGLA05G0228100, ORGLA05G0228300, ORGLA05G0228800, ORGLA05G0229000, ORGLA05G0229200, ORGLA05G0229300, ORGLA05G0229500, ORGLA05G0229700, ORGLA05G0229800, ORGLA05G0229900, ORGLA05G0230200, ORGLA05G0230300,
ORGLA05G0230400, ORGLA05G0230500, ORGLA05G0230600, ORGLA05G0230700, ORGLA05G0231000, ORGLA05G0231200, ORGLA05G0231300, ORGLA05G0231500, ORGLA05G0231900, ORGLA05G0232000, ORGLA05G0232200, ORGLA05G0232400, ORGLA05G0232500, ORGLA05G0232600, ORGLA05G0232700, ORGLA05G0232900, ORGLA05G0233000, ORGLA05G0233100, ORGLA05G0233200, ORGLA05G0233300, ORGLA05G0233400, ORGLA05G0233700, ORGLA05G0233800, ORGLA05G0233900, ORGLA05G0234100,
ORGLA05G0234400, ORGLA05G0234500, ORGLA05G0234600, ORGLA05G0234800, ORGLA05G0235000, ORGLA05G0235100, ORGLA05G0235400, ORGLA05G0235500, ORGLA05G0235600, ORGLA05G0235700, ORGLA05G0235900, ORGLA05G0236000, ORGLA05G0236400, ORGLA05G0236500, ORGLA05G0236600, ORGLA05G0236700, ORGLA05G0236900, ORGLA05G0237200, ORGLA05G0237400, ORGLA05G0237500, ORGLA05G0237800, ORGLA05G0238000, ORGLA05G0238100, ORGLA05G0238200, ORGLA05G0238300
